(R)-noradrenaline biosynthesis in Cettia cetti

Class: Catecholamine biosynthesis. Proteins placed by automatic annotation (unreviewed entries).

Sub-pathway: (R)-noradrenaline from dopamine
Step 1 of 1: dopamine beta-monooxygenase (EC 1.14.17.1). Genes: Dbh (CETCET_R07228, A0A7L3R855)
  dopamine + 2 L-ascorbate + O2 = (R)-noradrenaline + 2 monodehydro-L-ascorbate radical + H2O [RHEA:19117]
